Purine nucleoside salvage in Calditerrivibrio nitroreducens DSM 19672

Class: Purine metabolism. Proteins placed by automatic annotation (unreviewed entries).

Member: purine-nucleoside phosphorylase (EC 2.4.2.1). Genes: Calni_0130 (E4TIT9)
  a purine D-ribonucleoside + phosphate = a purine nucleobase + alpha-D-ribose 1-phosphate [RHEA:19805]
